NAD(+) biosynthesis in Chiloscyllium punctatum

Class: Cofactor biosynthesis. Proteins placed by automatic annotation (unreviewed entries).

Sub-pathway: nicotinamide D-ribonucleotide from 5-phospho-alpha-D-ribose 1-diphosphate and nicotinamide
Step 1 of 1: nicotinamide phosphoribosyltransferase (EC 2.4.2.12). Genes: chiPu_0017946 (A0A401RJX4)
  beta-nicotinamide D-ribonucleotide + diphosphate = 5-phospho-alpha-D-ribose 1-diphosphate + nicotinamide + H(+) [RHEA:16149]

Sub-pathway: nicotinate D-ribonucleotide from nicotinate
Step 1 of 1: nicotinate phosphoribosyltransferase (EC 6.3.4.21). Genes: chiPu_0018608 (A0A401RP39)
  5-phospho-alpha-D-ribose 1-diphosphate + nicotinate + ATP + H2O = nicotinate beta-D-ribonucleotide + ADP + phosphate + diphosphate [RHEA:36163]

Sub-pathway: deamido-NAD(+) from nicotinate D-ribonucleotide
Step 1 of 1: nicotinate-nucleotide adenylyltransferase (EC 2.7.7.18); nicotinamide-nucleotide adenylyltransferase (EC 2.7.7.1). Genes: chiPu_0007806 (A0A401SG64), chiPu_0009429 (A0A401SKQ5)
  nicotinate beta-D-ribonucleotide + ATP + H(+) = deamido-NAD(+) + diphosphate [RHEA:22860]
  beta-nicotinamide D-ribonucleotide + ATP + H(+) = diphosphate + NAD(+) [RHEA:21360]

Sub-pathway: quinolinate from L-kynurenine
Step 1 of 3: kynurenine 3-monooxygenase (EC 1.14.13.9). Genes: KMO (chiPu_0001084, A0A401RX29)
  L-kynurenine + NADPH + O2 + H(+) = 3-hydroxy-L-kynurenine + NADP(+) + H2O [RHEA:20545]
Step 2 of 3: kynureninase (EC 3.7.1.3). Genes: KYNU (chiPu_0002250, A0A401S0C4)
  3-hydroxy-L-kynurenine + H2O = 3-hydroxyanthranilate + L-alanine + H(+) [RHEA:25143]
  L-kynurenine + H2O = anthranilate + L-alanine + H(+) [RHEA:16813]

Not placed at a step:
Other members. Genes: chiPu_0019975 (A0A401RTM9), chiPu_0028912 (A0A401TQN2), chiPu_0033874 (A0A401U465)
